Organism: Allium sativum
Source: MapMan bin assignment (PLAZA 5.0)

Genes assigned to this bin (14):
Asa8G05223, Asa0G05110, Asa6G04566, Asa7G07528, Asa8G01659, Asa1G01628, Asa8G01633, Asa8G05991, Asa5G03301, Asa4G02475, Asa1G03419, Asa8G01636, Asa6G04081, Asa8G01632

MapMan bin: Cellular respiration > oxidative phosphorylation > ATP synthase complex > membrane MF0 subcomplex > subunit c
Identifier: 2.4.6.1.3
Parent bin: Cellular respiration > oxidative phosphorylation > ATP synthase complex > membrane MF0 subcomplex
